Organism: Saccharum spontaneum
Source: MapMan bin assignment (PLAZA 5.0)

Component (5):
Sspon.01G0011770-1A, Sspon.01G0011770-1P, Sspon.01G0011770-2C, Sspon.02G0033970-1B, Sspon.02G0033970-2C

Component (1):
Sspon.03G0008580-2D

MapMan bin: Cytoskeleton organisation > plastid movement > WEB1-PMI2 actin filament reorganisation complex
Identifier: 20.5.7
Parent bin: Cytoskeleton organisation > plastid movement
Child terms with annotated genes: Cytoskeleton organisation > plastid movement > WEB1-PMI2 actin filament reorganisation complex > component WEB1 (5); Cytoskeleton organisation > plastid movement > WEB1-PMI2 actin filament reorganisation complex > component PMI2 (1)
